# Carbohydrate metabolism > nucleotide sugar biosynthesis > UDP-D-glucuronic acid biosynthesis

Organism: Tarenaya hassleriana
Source: MapMan bin assignment (PLAZA 5.0)

Carbohydrate metabolism > nucleotide sugar biosynthesis > UDP-D-glucuronic acid biosynthesis > UDP-D-glucose 6-dehydrogenase (6):
THA.LOC104805508, THA.LOC104809171, THA.LOC104818338, THA.LOC104821007, THA.LOC104822019, THA.LOC104823891

Carbohydrate metabolism > nucleotide sugar biosynthesis > UDP-D-glucuronic acid biosynthesis > myo-inositol oxidation pathway (MIOP) (5):
- THA.LOC104821096
- THA.LOC104805124
- THA.LOC104811729
- THA.LOC104814581
- THA.LOC104808371

Identifier: 3.13.3
Parent bin: Carbohydrate metabolism > nucleotide sugar biosynthesis
Child terms with annotated genes: Carbohydrate metabolism > nucleotide sugar biosynthesis > UDP-D-glucuronic acid biosynthesis > UDP-D-glucose 6-dehydrogenase (6); Carbohydrate metabolism > nucleotide sugar biosynthesis > UDP-D-glucuronic acid biosynthesis > myo-inositol oxidation pathway (MIOP) (5)
